A KEGG organism pathway
Organism: Enterobacter adelaidei (Prokaryotes > Bacteria > Enterobacteria > Enterobacter)
Genes are placed on KEGG's reference pathway by orthology. The organism may not use every step.
Only part of this genome's gene assignments is listed here.

Reactions
* 1D-myo-Inositol 3-phosphate => myo-Inositol. 1D-myo-Inositol 3-phosphate + H2O <=> myo-Inositol + Orthophosphate (R01187, EC 3.1.3.25). Catalysed by myo-inositol-1(or 4)-monophosphatase: suhB (AAHF05_16780).
* Inositol 1-phosphate => myo-Inositol. Inositol 1-phosphate + H2O <=> myo-Inositol + Orthophosphate (R01185, EC 3.1.3.25). Catalysed by myo-inositol-1(or 4)-monophosphatase: suhB.
* myo-Inositol <=> 2,4,6/3,5-Pentahydroxycyclohexanone. myo-Inositol + NAD+ <=> 2,4,6/3,5-Pentahydroxycyclohexanone + NADH + H+ (R01183, EC 1.1.1.18). Catalysed by myo-inositol 2-dehydrogenase / D-chiro-inositol 1-dehydrogenase: iolG (AAHF05_16535).
* 2,4,6/3,5-Pentahydroxycyclohexanone <=> 3D-3,5/4-Trihydroxycyclohexane-1,2-dione. 2,4,6/3,5-Pentahydroxycyclohexanone <=> 3D-3,5/4-Trihydroxycyclohexane-1,2-dione + H2O (R02782, EC 4.2.1.44). Catalysed by inosose dehydratase: iolE (AAHF05_16505).
* 3D-3,5/4-Trihydroxycyclohexane-1,2-dione => 5-Deoxy-D-glucuronate. 3D-3,5/4-Trihydroxycyclohexane-1,2-dione + H2O <=> 5-Deoxy-D-glucuronate (R08603, EC 3.7.1.22). Catalysed by 3D-(3,5/4)-trihydroxycyclohexane-1,2-dione acylhydrolase (decyclizing): iolD (AAHF05_16540).
* 5-Deoxy-D-glucuronate <=> 2-Deoxy-5-keto-D-gluconic acid (R08503, EC 5.3.1.30). Catalysed by 5-deoxy-glucuronate isomerase: iolB (AAHF05_16500).
* 2-Deoxy-5-keto-D-gluconic acid => 2-Deoxy-5-keto-D-gluconic acid 6-phosphate. 2-Deoxy-5-keto-D-gluconic acid + ATP <=> 2-Deoxy-5-keto-D-gluconic acid 6-phosphate + ADP (R05661, EC 2.7.1.92). Catalysed by 5-dehydro-2-deoxygluconokinase: iolC (AAHF05_16510).
* 3-Oxopropanoate => Acetyl-CoA. 3-Oxopropanoate + CoA + NAD+ <=> Acetyl-CoA + CO2 + NADH + H+ (R00705, EC 1.2.1.18, 1.2.1.27). Catalysed by malonate-semialdehyde dehydrogenase (acetylating) / methylmalonate-semialdehyde dehydrogenase: AAHF05_16545.
* 3-Oxopropanoate => Acetyl-CoA. 3-Oxopropanoate + CoA + NADP+ <=> Acetyl-CoA + CO2 + NADPH + H+ (R00706, EC 1.2.1.18). Catalysed by malonate-semialdehyde dehydrogenase (acetylating) / methylmalonate-semialdehyde dehydrogenase: AAHF05_16545.
* Glycerone phosphate => D-Glyceraldehyde 3-phosphate. D-Glyceraldehyde 3-phosphate <=> Glycerone phosphate (R01015, EC 5.3.1.1). Catalysed by triosephosphate isomerase (TIM): tpiA (AAHF05_21955).
* myo-Inositol 4-phosphate => myo-Inositol. myo-Inositol 4-phosphate + H2O <=> myo-Inositol + Orthophosphate (R01186, EC 3.1.3.25). Catalysed by myo-inositol-1(or 4)-monophosphatase: suhB.
* 1D-chiro-Inositol <=> 1-Keto-D-chiro-inositol. 1D-chiro-Inositol + NAD+ <=> 1-Keto-D-chiro-inositol + NADH + H+ (R09951, EC 1.1.1.369). Catalysed by myo-inositol 2-dehydrogenase / D-chiro-inositol 1-dehydrogenase: iolG.

The pathway described above: Inositol phosphate metabolism - Enterobacter adelaidei
KEGG pathway eax00562
Class: Metabolism > Carbohydrate metabolism
